A KEGG organism pathway
Organism: Sturnus vulgaris (common starling) (Eukaryotes > Animals > Birds > Passeriformes)
Derived from the reference map by orthology, which does not show that the pathway is active here.

## Interactions and regulation (reference wiring, genes placed by orthology)
* Key: -> activation, -| inhibition, => induced expression, =| repressed expression, --- binding, -+- dissociation, ..> indirect effect, -/- lost interaction, ... state change.
* TNFSF10 -> TNFRSF10B
* TNFRSF10B -> FADD
* FADD -> 106855086 [CASP8]/106855095 [CASP8]; CASP10
* CASP10 -> BID
* 106855086 [CASP8]/106855095 [CASP8] -> CASP6; CASP3; CASP7; BID
* CASP6 -| LMNA group (LMNA, LMNB1, LMNB2, 106860087 [LMNB]); ACTB/ACTG1/106861064 [ACTB_G1]
* CASP7 -| PARP1/PARP3; ACTB/ACTG1/106861064 [ACTB_G1]
* CASP3 -| SPTAN1; PARP1/PARP3; DFFA; ACTB/ACTG1/106861064 [ACTB_G1]
* FASLG -> FAS
* FAS -> FADD
* CFLAR -| 106855086 [CASP8]/106855095 [CASP8]; CASP10
* the complex of TRAF2 + ERN1/ERN2 -> MAP3K5
* MAP3K5 -> MAPK8/MAPK9/MAPK10 (phosphorylation)
* MAPK8/MAPK9/MAPK10 -| BCL2L1; BCL2 (phosphorylation)
* MAPK8/MAPK9/MAPK10 -> BID
* MAPK8/MAPK9/MAPK10 -> JUN; FOS (phosphorylation)
* BCL2 -| BAX; BAK1
* BCL2L1 -| BAX; BAK1
* FOS => FAS; FASLG; BCL2L11
* JUN => FAS; FASLG; BCL2L11
* EIF2AK3 phosphorylates EIF2S1
* EIF2S1 -> ATF4
* ATF4 => DDIT3
* DDIT3 -| BCL2L1; BCL2 (indirect effect)
* Calcium cation -> CAPN1/CAPN11/CAPN2
* 106864005 [GZMB] -| TUBA1B group (TUBA1B, TUBA8, TUBA4A, TUBAL3, 106859147 [TUBA], 106851107 [TUBA]); MCL1; LMNA group; PARP1/PARP3; DFFA
* 106864005 [GZMB] -> CASP3; CASP7; 106855086 [CASP8]/106855095 [CASP8]; BID
* TNFRSF1A -> the complex of FADD + TRADD; the complex of TRAF2 + RIPK1 + TRADD
* the complex of FADD + TRADD -> 106855086 [CASP8]/106855095 [CASP8]; CASP10
* TRAF2 -> DAB2IP; MAP3K14
* DAB2IP -> MAP3K5
* MAP3K14 -> CHUK/IKBKB (phosphorylation)
* CHUK/IKBKB phosphorylates NFKBIA
* NFKBIA -+- NFKB1/RELA
* NFKB1/RELA => PTPN13; CFLAR; BIRC2 group (BIRC2, XIAP, BIRC5, 106857292 [BIRC5]); GADD45G/GADD45B/GADD45A; TRAF1/TRAF2; BCL2L1; BCL2A1
* the complex of CASP2 + PIDD1 -> BID
* CTSB group (CTSB, CTSC, CTSD, CTSH, CTSK, CTSL, CTSO, CTSZ, 106862353 [CTSS]) -| BCL2L1; BCL2; BIRC2 group
* CTSB group -> BID
* BIRC2 group -| CASP9; CASP3; CASP7
* CASP9 -| PARP1/PARP3
* CASP9 -> CASP6; CASP3; CASP7
* MCL1 -| BCL2L11
* BCL2L11 -| BCL2L1; BCL2
* BCL2L11 -> BAX
* DIABLO -| BIRC2 group
* SEPTIN4 -| BIRC2 group
* HTRA2 -| BIRC2 group
* PMAIP1 -| BCL2; BCL2L1
* CYCS -> CASP9
* CYCS --- APAF1
* APAF1 -> CASP9
* NGF -> NTRK1
* NTRK1 -> PIK3CD group (PIK3CD, PIK3CB, PIK3CA, PIK3R3, PIK3R1, PIK3R2); HRAS/KRAS/NRAS (indirect effect)
* HRAS/KRAS/NRAS -> RAF1
* RAF1 -> MAP2K1/MAP2K2 (phosphorylation)
* MAP2K1/MAP2K2 -> MAPK1 (phosphorylation)
* MAPK1 => BCL2 (indirect effect)
* PIK3CD group -> Phosphatidylinositol-3,4,5-trisphosphate
* Phosphatidylinositol-3,4,5-trisphosphate -> PDPK1
* PDPK1 -> AKT3/AKT1 (phosphorylation)
* AKT3/AKT1 -> CHUK/IKBKB (phosphorylation)
* CSF2RB -> HRAS/KRAS/NRAS
* CSF2RB -> PIK3CD group (indirect effect)

## Genes
* TNFSF10 (106859651): tumor necrosis factor ligand superfamily member 10 [K04721]
* TNFRSF10B (106863437): LOW QUALITY PROTEIN: tumor necrosis factor receptor superfamily member 10B [K04722]
* FASLG (106852213): tumor necrosis factor ligand superfamily member 6 [K04389]
* FAS (106852662): tumor necrosis factor receptor superfamily member 6 isoform X1 [K04390]
* FADD (106854799): FAS-associated death domain protein [K02373]
* TNFRSF1A (106860847): tumor necrosis factor receptor superfamily member 1A [K03158]
* TRADD (106855856): tumor necrosis factor receptor type 1-associated DEATH domain protein [K03171]
* CFLAR (106855084): CASP8 and FADD-like apoptosis regulator [K04724]
* 106855086: caspase-8-like [K04398; EC 3.4.22.61]
* 106855095: caspase-8-like [K04398; EC 3.4.22.61]
* CASP10 (106855085): caspase-10-like isoform X1 [K04400; EC 3.4.22.63]
* CASP6 (106854398): caspase-6 isoform X1 [K04396; EC 3.4.22.59]
* CASP3 (106861352): caspase-3 [K02187; EC 3.4.22.56]
* CASP7 (106850873): caspase-7 [K04397; EC 3.4.22.60]
* BID (106849436): BH3-interacting domain death agonist [K04726]
* BAX (106864241): apoptosis regulator BAX [K02159]
* BAK1 (106851021): bcl-2 homologous antagonist/killer isoform X1 [K14021]
* DIABLO (106852384): diablo homolog, mitochondrial [K10522]
* SEPTIN4 (106856235): septin-4 [K16943]
* HTRA2 (106853114): serine protease HTRA2, mitochondrial [K08669; EC 3.4.21.108]
* CYCS (106864714): cytochrome c [K08738]
* APAF1 (106861312): apoptotic protease-activating factor 1 isoform X1 [K02084]
* CASP9 (106856421): caspase-9 isoform X1 [K04399; EC 3.4.22.62]
* 106864005: mast cell protease 1A-like [K01353; EC 3.4.21.79]
* TUBA1B (106862679): tubulin alpha-1B chain isoform X1 [K07374]
* 106859147: tubulin alpha-3 chain-like [K07374]
* TUBA8 (106849434): tubulin alpha-8 chain [K07374]
* TUBA4A (106860311): tubulin alpha-4A chain [K07374]
* 106851107: tubulin alpha-8 chain [K07374]
* TUBAL3 (106856863): tubulin alpha chain-like 3 [K07374]
* MCL1 (106861137): induced myeloid leukemia cell differentiation protein Mcl-1 [K02539]
* ACTB (106849796): actin, cytoplasmic 1 [K05692]
* ACTG1 (106859911): actin, cytoplasmic 2 [K05692]
* 106861064: actin, cytoplasmic type 5 [K05692]
* SPTAN1 (106851323): spectrin alpha chain, non-erythrocytic 1 isoform X1 [K06114]
* LMNA (106861140): lamin [K12641]
* LMNB1 (106857630): lamin-B1 [K07611]
* LMNB2 (106857969): lamin-B2 [K07611]
* 106860087: lamin-L(III)-like isoform X1 [K07611]
* PARP1 (106853919): poly [ADP-ribose] polymerase 1 [K24070; EC 2.4.2.30]
* PARP3 (106849132): LOW QUALITY PROTEIN: poly [ADP-ribose] polymerase 3 [K10798; EC 2.4.2.-]
* DFFA (106862710): DNA fragmentation factor subunit alpha [K02310]
* DFFB (106857693): DNA fragmentation factor subunit beta [K02311; EC 3.-.-.-]
* ENDOG (106851331): endonuclease G, mitochondrial [K01173]
* AIFM1 (106862175): apoptosis-inducing factor 1, mitochondrial [K04727; EC 1.-.-.-]
* ERN1 (106854307): serine/threonine-protein kinase/endoribonuclease IRE1 isoform X1 [K08852; EC 2.7.11.1, 3.1.26.-]
* ERN2 (106859281): serine/threonine-protein kinase/endoribonuclease IRE2 [K08852; EC 2.7.11.1, 3.1.26.-]
* TRAF2 (106855986): TNF receptor-associated factor 2 [K03173; EC 2.3.2.27]
* ITPR1 (106851697): inositol 1,4,5-trisphosphate receptor type 1 isoform X1 [K04958]
* ITPR2 (106860950): inositol 1,4,5-trisphosphate receptor type 2 isoform X1 [K04959]
* ITPR3 (106851022): inositol 1,4,5-trisphosphate receptor type 3 [K04960]
* CAPN1 (106863566): calpain-1 catalytic subunit [K01367; EC 3.4.22.52]
* CAPN11 (106854259): calpain-11 [K01367; EC 3.4.22.52]
* CAPN2 (106853912): calpain-2 catalytic subunit isoform X1 [K03853; EC 3.4.22.53]
* EIF2AK3 (106853142): eukaryotic translation initiation factor 2-alpha kinase 3 [K08860; EC 2.7.11.1]
* EIF2S1 (106849054): eukaryotic translation initiation factor 2 subunit 1 [K03237]
* ATF4 (106858572): cyclic AMP-dependent transcription factor ATF-4 [K04374]
* DDIT3 (106862637): DNA damage-inducible transcript 3 protein [K04452]
* CTSB (106863201): cathepsin B [K01363; EC 3.4.22.1]
* CTSC (106853973): dipeptidyl peptidase 1 [K01275; EC 3.4.14.1]
* CTSD (106863276): cathepsin D [K01379; EC 3.4.23.5]
* CTSH (106860153): pro-cathepsin H [K01366; EC 3.4.22.16]
* CTSK (106862381): cathepsin K [K01371; EC 3.4.22.38]
* CTSL (106848905): cathepsin L1 [K01365; EC 3.4.22.15]
* CTSO (106857522): cathepsin O [K01374; EC 3.4.22.42]
* 106862353: cathepsin S-like [K01368; EC 3.4.22.27]
* CTSZ (106851706): cathepsin Z [K08568; EC 3.4.18.1]
* BIRC2 (106859379): baculoviral IAP repeat-containing protein 2 [K16060]
* XIAP (106859213): E3 ubiquitin-protein ligase XIAP isoform X1 [K04725; EC 2.3.2.27]
* BIRC5 (106855089): baculoviral IAP repeat-containing protein 5.1-like [K08731]
* 106857292: baculoviral IAP repeat-containing protein 5-like [K08731]
* BCL2L11 (106865143): bcl-2-like protein 11 [K16341]
* BCL2L1 (106861623): bcl-2-like protein 1 isoform X1 [K04570]
* BCL2 (106850823): apoptosis regulator Bcl-2 [K02161]
* RIPK1 (106850789): receptor-interacting serine/threonine-protein kinase 1 [K02861; EC 2.7.11.1]
* DAB2IP (106855393): disabled homolog 2-interacting protein isoform X1 [K19901]
* MAP3K5 (106854874): mitogen-activated protein kinase kinase kinase 5 [K04426; EC 2.7.11.25]
* MAPK8 (106852620): mitogen-activated protein kinase 8 isoform X1 [K04440; EC 2.7.11.24]
* MAPK9 (106859575): mitogen-activated protein kinase 9 isoform X1 [K04440; EC 2.7.11.24]
* MAPK10 (106855713): mitogen-activated protein kinase 10 isoform X1 [K04440; EC 2.7.11.24]
* JUN (106849741): transcription factor AP-1 [K04448]
* FOS (106861661): proto-oncogene c-Fos [K04379]
* MAP3K14 (106858264): mitogen-activated protein kinase kinase kinase 14 isoform X1 [K04466; EC 2.7.11.25]
* CHUK (106856724): inhibitor of nuclear factor kappa-B kinase subunit alpha isoform X1 [K04467; EC 2.7.11.10]
* IKBKB (106862058): inhibitor of nuclear factor kappa-B kinase subunit beta [K07209; EC 2.7.11.10]
* NFKBIA (106862084): NF-kappa-B inhibitor alpha [K04734]
* NFKB1 (106852538): nuclear factor NF-kappa-B p105 subunit isoform X1 [K02580]
* RELA (106863554): transcription factor p65 [K04735]
* PTPN13 (106855709): tyrosine-protein phosphatase non-receptor type 13 isoform X1 [K02374]
* GADD45G (106848923): growth arrest and DNA damage-inducible protein GADD45 gamma [K04402]
* GADD45B (106857131): growth arrest and DNA damage-inducible protein GADD45 beta [K04402]
* GADD45A (106862212): growth arrest and DNA damage-inducible protein GADD45 alpha [K04402]
* TRAF1 (106855421): TNF receptor-associated factor 1 [K03172]
* BCL2A1 (106859245): bcl-2-related protein A1 [K02162]
* ATM (106854003): serine-protein kinase ATM [K04728; EC 2.7.11.1]
* PIDD1 (106851559): p53-induced death domain-containing protein 1 [K10130]
* PMAIP1 (106852706): phorbol-12-myristate-13-acetate-induced protein 1 [K10131]
* CASP2 (106863051): caspase-2 [K02186; EC 3.4.22.55]
* NGF (106850961): beta-nerve growth factor [K02582]
* NTRK1 (106861108): high affinity nerve growth factor receptor [K03176; EC 2.7.10.1]
* CSF2RB (106858564): cytokine receptor common subunit beta [K04738]
* PIK3CD (106858869): phosphatidylinositol 4,5-bisphosphate 3-kinase catalytic subunit delta isoform isoform X1 [K00922; EC 2.7.1.153]
* PIK3CB (106849578): phosphatidylinositol 4,5-bisphosphate 3-kinase catalytic subunit beta isoform [K00922; EC 2.7.1.153]
* PIK3CA (106850308): phosphatidylinositol 4,5-bisphosphate 3-kinase catalytic subunit alpha isoform [K00922; EC 2.7.1.153]
* PIK3R3 (106850601): phosphatidylinositol 3-kinase regulatory subunit gamma isoform X1 [K02649]
* PIK3R1 (106856206): phosphatidylinositol 3-kinase regulatory subunit alpha isoform X1 [K02649]
* PIK3R2 (106857134): phosphatidylinositol 3-kinase regulatory subunit beta [K02649]
* PDPK1 (106859269): 3-phosphoinositide-dependent protein kinase 1 isoform X1 [K06276; EC 2.7.11.1]
* AKT3 (106854253): RAC-gamma serine/threonine-protein kinase isoform X1 [K04456; EC 2.7.11.1]
* AKT1 (106850505): RAC-alpha serine/threonine-protein kinase [K04456; EC 2.7.11.1]
* HRAS (106851547): GTPase HRas [K02833]
* KRAS (106860955): GTPase KRas isoform X1 [K07827]
* NRAS (106851063): GTPase NRas [K07828]
* RAF1 (106849281): RAF proto-oncogene serine/threonine-protein kinase [K04366; EC 2.7.11.1]
* MAP2K1 (106852168): dual specificity mitogen-activated protein kinase kinase 1 [K04368; EC 2.7.12.2]
* MAP2K2 (106859747): dual specificity mitogen-activated protein kinase kinase 2 [K04369; EC 2.7.12.2]
* MAPK1 (106864856): mitogen-activated protein kinase 1 [K04371; EC 2.7.11.24]

## Compounds on the reference map, across all species
Hydrogen peroxide; Calcium cation; Sphingosine; Phosphatidylinositol-3,4,5-trisphosphate

Name of this pathway: Apoptosis - Sturnus vulgaris (common starling)
KEGG pathway svg04210
Class: Cellular Processes > Cell growth and death

Apoptosis is a genetically programmed process for the elimination of damaged or redundant cells by activation of caspases (aspartate-specific cysteine proteases). The onset of apoptosis is controlled by numerous interrelating processes. The 'extrinsic' pathway involves stimulation of members of the tumor necrosis factor (TNF) receptor subfamily, such as TNFRI, CD95/Fas or TRAILR (death receptors), located at the cell surface, by their specific ligands, such as TNF-alpha, FasL or TRAIL, respectively. The 'intrinsic' pathway is activated mainly by non-receptor stimuli, such as DNA damage, ER stress, metabolic stress, UV radiation or growth-factor deprivation. The central event in the 'intrinsic' pathway is the mitochondrial outer membrane permeabilization (MOMP), which leads to the release of cytochrome c. These two pathways converge at the level of effector caspases, such as caspase-3 and caspase-7. The third major pathway is initiated by the constituents of cytotoxic granules (e.g. Perforin and Granzyme B) that are released by CTLs (cytotoxic T-cells) and NK (natural killer) cells. Granzyme B, similarly to the caspases, cleaves its substrates after aspartic acid residues, suggesting that this protease has the ability to activate members of the caspase family directly. It is the balance between the pro-apoptotic and anti-apoptotic signals that eventually determines whether cells will undergo apoptosis, survive or proliferate. TNF family of ligands activates anti-apoptotic or cell-survival signals as well as apoptotic signals. NGF and Interleukin-3 promotes the survival, proliferation and differentiation of neurons or hematopoietic cells, respectively. Withdrawal of these growth factors leads to cell death, as described above.

## Related pathways
* MAPK signaling pathway; Calcium signaling pathway; p53 signaling pathway; Protein processing in endoplasmic reticulum
